Organism: Cajanus cajan

Inferred computationally, by protein orthology, from the curated rice pathway; names of forms and residue numbers follow that pathway's proteins.

Steps:

Step 1: Expression of Hd1 (ABA-independent)
Outputs: Homologues of Hd1
Takes place in: nucleoplasm
Where:
  Homologues of Hd1 = any of C.cajan_26721, C.cajan_20131

Genes (2): C.cajan_20131, C.cajan_26721

Name of the pathway: Drought escape (DE) via ABA-independent pathway
Plant Reactome R-CCA-9928946

Part of: Mild drought